Lipid IV(A) biosynthesis in Plantimonas leprariae

Class: Glycolipid biosynthesis. Proteins placed by automatic annotation (unreviewed entries).

Sub-pathway: lipid IV(A) from (3R)-3-hydroxytetradecanoyl-[acyl-carrier-protein] and UDP-N-acetyl-alpha-D-glucosamine
Step 1 of 6: acyl-[acyl-carrier-protein]--UDP-N-acetylglucosamine O-acyltransferase (EC 2.3.1.129). Genes: lpxA (F6X38_02895, A0A7V7PS15)
  a (3R)-hydroxyacyl-[ACP] + UDP-N-acetyl-alpha-D-glucosamine = a UDP-3-O-[(3R)-3-hydroxyacyl]-N-acetyl-alpha-D-glucosamine + holo-[ACP] [RHEA:67812]
Step 2 of 6: UDP-3-O-acyl-N-acetylglucosamine deacetylase (EC 3.5.1.108). Genes: lpxC (F6X38_07540, A0A7V7PQW3)
  a UDP-3-O-[(3R)-3-hydroxyacyl]-N-acetyl-alpha-D-glucosamine + H2O = a UDP-3-O-[(3R)-3-hydroxyacyl]-alpha-D-glucosamine + acetate [RHEA:67816]
Step 6 of 6: tetraacyldisaccharide 4'-kinase (EC 2.7.1.130). Genes: lpxK (F6X38_00415, A0A7V7PTH2)
  a lipid A disaccharide + ATP = a lipid IVA + ADP + H(+) [RHEA:67840]
